Homologous recombination - Neopusillimonas aromaticivorans
KEGG pathway narm03440
Organism: Neopusillimonas aromaticivorans (Prokaryotes > Bacteria > Betaproteobacteria > Neopusillimonas)
Genes are placed on KEGG's reference pathway by orthology. The organism may not use every step.
Only part of this genome's gene assignments is listed here.
Class: Genetic Information Processing > Replication and repair

## Genes
ruvC (N7E01_12560): crossover junction endodeoxyribonuclease RuvC [K01159; EC 3.1.21.10]
dnaN (N7E01_08900): DNA polymerase III subunit beta [K02338; EC 2.7.7.7]
priB (N7E01_01465): primosomal replication protein N [K02686]
ssb (N7E01_05215): single-strand DNA-binding protein [K03111]
ssb (N7E01_09610): single-strand DNA-binding protein [K03111]
ruvB (N7E01_12550): holliday junction DNA helicase RuvB [K03551; EC 5.6.2.4]
recA (N7E01_00500): recombination protein RecA [K03553]
recX (N7E01_00495): regulatory protein [K03565]
